EMBL GEMs Pedobacter glucosidilyticus DSM 23534: Vitamins and Cofactor Biosynthesis
Organism: Pedobacter glucosidilyticus DSM 23534
8 reactions and 7 genes.
The model file names no subsystems; reactions are grouped by the subsystem or pathway that their identifiers have in BiGG, VMH, KEGG or MetaCyc, so a group may be only a fragment of its pathway.

1. Futalosine synthase
   Chorismate + H+ + IMP + Phosphoenolpyruvate -> CO2 + 2 Phosphate + Pyruvate + Futalosine  (cytosol)
   Genes: WP_026903047.1

2. Futalosine hydrolase, EC 3.2.2.26
   H2O + Futalosine -> Hypoxanthine + De-hypoxanthine futalosine  (cytosol)
   Genes: WP_026903903.1

3. Dehypoxanthinylfutalosine cyclase
   2 S-Adenosyl-L-methionine + 2 Flavodoxin reduced + De-hypoxanthine futalosine -> 2 5'-Deoxyadenosine + 2 Flavodoxin semi oxidized + 2 L-Methionine + Cyclic de-hypoxanthine futalosine  (cytosol)
   Genes: WP_026903045.1 or WP_026903666.1

4. 1,4-dihydroxy-6-naphthoate synthase
   Cyclic de-hypoxanthine futalosine -> 1,4-Dihydroxy-2-naphthoate + D-Glyceraldehyde  (cytosol)
   Genes: WP_026903904.1

5. Hydroxymethylpyrimidine kinase (CTP)
   4-Amino-5-hydroxymethyl-2-methylpyrimidine + CTP -> 4-Amino-2-methyl-5-phosphomethylpyrimidine + CDP + H+  (cytosol)
   Genes: WP_036692027.1

6. Hydroxymethylpyrimidine kinase (UTP)
   4-Amino-5-hydroxymethyl-2-methylpyrimidine + UTP -> 4-Amino-2-methyl-5-phosphomethylpyrimidine + H+ + UDP  (cytosol)
   Genes: WP_036692027.1

7. Hydroxymethylpyrimidine kinase (GTP)
   4-Amino-5-hydroxymethyl-2-methylpyrimidine + GTP -> 4-Amino-2-methyl-5-phosphomethylpyrimidine + GDP + H+  (cytosol)
   Genes: WP_036692027.1

8. Phosphopantothenate-cysteine ligase, EC 6.3.2.5
   D-4'-Phosphopantothenate + CTP + L-Cysteine -> N-((R)-4-Phosphopantothenoyl)-L-cysteine + CDP + H+ + Phosphate  (cytosol)
   Genes: WP_036692615.1

Genes: WP_026903904.1, WP_026903045.1, WP_026903666.1, WP_026903903.1, WP_026903047.1, WP_036692027.1, WP_036692615.1